Cholesterol metabolism in Clostridiales incertae sedis nov ERR2221283
Subsystem of AGORA2 Clostridiales incertae sedis nov ERR2221283, a genome-scale metabolic model of Clostridiales incertae sedis nov ERR2221283, version 2.01. It holds 3 reactions and 3 genes.

- Dimethylallyl diphosphate + Isopentenyl diphosphate → Geranyl diphosphate + Diphosphate in the cytosol. Dimethylallyltranstransferase (EC 2.5.1.1), no gene assigned.
- Geranyl diphosphate + Isopentenyl diphosphate → Farnesyl diphosphate + Diphosphate in the cytosol. Geranyltranstransferase (EC 2.5.1.10), encoded by Clostridiales_incertae_sedis_nov_ERR2221283.RAST.CDS.3747.
- Farnesyl diphosphate + Isopentenyl diphosphate → Diphosphate + trans,trans,cis-Geranylgeranyl diphosphate in the cytosol. Farnesyltranstransferase (Trans, Trans, Cis-Geranylgeranyl Diphosphate-Generating) (EC 2.5.1.-), encoded by Clostridiales_incertae_sedis_nov_ERR2221283.RAST.CDS.415 or Clostridiales_incertae_sedis_nov_ERR2221283.RAST.CDS.3628.